PlantSEED subsystem: Cardiolipin biosynthesis

Organism: Cucumis sativus. PlantSEED functional roles with their genes and reactions; genes were assigned by protein similarity to curated Arabidopsis enzymes.

CDP-diacylglycerol--glycerol-3-phosphate 3-phosphatidyltransferase (EC 2.7.8.5)
  genes: Cucsa.165860.1
  Glycerol-3-phosphate + CDP-1,2-dipalmitoylglycerol <=> CMP + H+ + 1,2-dipalmitoyl-phosphatidylglycerol-phosphate
  Glycerol-3-phosphate + CDP-1-18:1(9Z)-2-16:0-glycerol <=> CMP + H+ + phosphatidylglycerophosphate (1-18:1(9Z), 2-16:1)
Cardiolipin synthetase (EC 2.7.8.-)
  genes: Cucsa.045310.1
  CDPDIACYLGLYCEROL + L-1-PHOSPHATIDYL-GLYCEROL <=> CMP + H+ + CARDIOLIPIN

Class: Lipids

MetaCyc pathways covered: cardiolipin biosynthesis II